MapMan bin: Coenzyme metabolism > prenylquinone biosynthesis > accessory protein activities > ABC1-type kinase (COQ8)
Species: Anthoceros agrestis
Database: MapMan bin assignment (PLAZA 5.0)
Identifier: 7.8.5.2
Parent bin: Coenzyme metabolism > prenylquinone biosynthesis > accessory protein activities

Genes assigned to this bin (1):
- AagrBONN_evm.TU.Sc2ySwM_228.4566
